Organism: Elaeis guineensis
Source: MapMan bin assignment (PLAZA 5.0)

Genes assigned to this bin (2):
- p5.00_sc00081_p0027
- p5.00_sc00179_p0005

MapMan bin: Carbohydrate metabolism > starch metabolism > biosynthesis > starch synthase activities > granule-bound starch (amylose) synthase
Identifier: 3.2.2.4.6
Parent bin: Carbohydrate metabolism > starch metabolism > biosynthesis > starch synthase activities
